Protein glycosylation in Dacryopinax primogenitus

Class: Protein modification. Proteins placed by automatic annotation (unreviewed entries).

Member: UDP-N-acetylglucosamine--dolichyl-phosphate N-acetylglucosaminephosphotransferase (EC 2.7.8.15). Genes: DACRYDRAFT_96423 (M5FYP9)
  a di-trans,poly-cis-dolichyl phosphate + UDP-N-acetyl-alpha-D-glucosamine = an N-acetyl-alpha-D-glucosaminyl-diphospho-di-trans,poly-cis-dolichol + UMP [RHEA:13289]
Member: dolichyldiphosphatase (EC 3.6.1.43). Genes: DACRYDRAFT_77695 (M5G5D7)
  a di-trans,poly-cis-dolichyl diphosphate + H2O = a di-trans,poly-cis-dolichyl phosphate + phosphate + H(+) [RHEA:14385]
Member: dolichyl-phosphate-mannose--protein mannosyltransferase (EC 2.4.1.109). Genes: DACRYDRAFT_49738 (M5GF38)
  a di-trans,poly-cis-dolichyl beta-D-mannosyl phosphate + L-seryl-[protein] = 3-O-(alpha-D-mannosyl)-L-seryl-[protein] + a di-trans,poly-cis-dolichyl phosphate + H(+) [RHEA:17377]
  a di-trans,poly-cis-dolichyl beta-D-mannosyl phosphate + L-threonyl-[protein] = 3-O-(alpha-D-mannosyl)-L-threonyl-[protein] + a di-trans,poly-cis-dolichyl phosphate + H(+) [RHEA:53396]
Member: dolichyl-phosphate beta-D-mannosyltransferase (EC 2.4.1.83). Genes: DACRYDRAFT_83014 (M5FZW5)
  a di-trans,poly-cis-dolichyl phosphate + GDP-alpha-D-mannose = a di-trans,poly-cis-dolichyl beta-D-mannosyl phosphate + GDP [RHEA:21184]
Member: dolichyl-diphosphooligosaccharide--protein glycotransferase (EC 2.4.99.18). Genes: DACRYDRAFT_94067 (M5GCG7)
  a di-trans,poly-cis-dolichyl diphosphooligosaccharide + L-asparaginyl-[protein] = N(4)-(oligosaccharide-(1->4)-N-acetyl-beta-D-glucosaminyl-(1->4)-N-acetyl-beta-D-glucosaminyl)-L-asparaginyl-[protein] + a di-trans,poly-cis-dolichyl diphosphate + H(+) [RHEA:22980]
Member: GDP-Man:Man2GlcNAc2-PP-dolichol alpha-1,6-mannosyltransferase (EC 2.4.1.257); GDP-Man:Man1GlcNAc2-PP-dolichol alpha-1,3-mannosyltransferase (EC 2.4.1.132). Genes: DACRYDRAFT_75319 (M5GAK6)
  an alpha-D-Man-(1->3)-beta-D-Man-(1->4)-beta-D-GlcNAc-(1->4)-alpha-D-GlcNAc-diphospho-di-trans,poly-cis-dolichol + GDP-alpha-D-mannose = an alpha-D-Man-(1->3)-[alpha-D-Man-(1->6)]-beta-D-Man-(1->4)-beta-D-GlcNAc-(1->4)-alpha-D-GlcNAc-diphospho-di-trans,poly-cis-dolichol + GDP + H(+) [RHEA:29519]
  a beta-D-Man-(1->4)-beta-D-GlcNAc-(1->4)-alpha-D-GlcNAc-diphospho-di-trans,poly-cis-dolichol + GDP-alpha-D-mannose = an alpha-D-Man-(1->3)-beta-D-Man-(1->4)-beta-D-GlcNAc-(1->4)-alpha-D-GlcNAc-diphospho-di-trans,poly-cis-dolichol + GDP + H(+) [RHEA:29515]
Member: GDP-Man:Man3GlcNAc2-PP-dolichol alpha-1,2-mannosyltransferase (EC 2.4.1.131). Genes: DACRYDRAFT_106243 (M5G4B2)
  an alpha-D-Man-(1->3)-[alpha-D-Man-(1->6)]-beta-D-Man-(1->4)-beta-D-GlcNAc-(1->4)-alpha-D-GlcNAc-diphospho-di-trans,poly-cis-dolichol + 2 GDP-alpha-D-mannose = an alpha-D-Man-(1->2)-alpha-D-Man-(1->2)-alpha-D-Man-(1->3)-[alpha-D-Man-(1->6)]-beta-D-Man-(1->4)-beta-D-GlcNAc-(1->4)-alpha-D-GlcNAc-diphospho-di-trans,poly-cis-dolichol + 2 GDP + 2 H(+) [RHEA:29523]
Member: dolichyl-P-Man:Man5GlcNAc2-PP-dolichol alpha-1,3-mannosyltransferase (EC 2.4.1.258). Genes: DACRYDRAFT_57430 (M5FRN8)
  an alpha-D-Man-(1->2)-alpha-D-Man-(1->2)-alpha-D-Man-(1->3)-[alpha-D-Man-(1->6)]-beta-D-Man-(1->4)-beta-D-GlcNAc-(1->4)-alpha-D-GlcNAc-diphospho-di-trans,poly-cis-dolichol + a di-trans,poly-cis-dolichyl beta-D-mannosyl phosphate = an alpha-D-Man-(1->2)-alpha-D-Man-(1->2)-alpha-D-Man-(1->3)-[alpha-D-Man-(1->3)-alpha-D-Man-(1->6)]-beta-D-Man-(1->4)-beta-D-GlcNAc-(1->4)-alpha-D-GlcNAc-diphospho-di-trans,poly-cis-dolichol + a di-trans,poly-cis-dolichyl phosphate + H(+) [RHEA:29527]
Member: dolichyl-P-Man:Man7GlcNAc2-PP-dolichol alpha-1,6-mannosyltransferase (EC 2.4.1.260). Genes: DACRYDRAFT_87050 (M5GDT4)
  an alpha-D-Man-(1->2)-alpha-D-Man-(1->2)-alpha-D-Man-(1->3)-[alpha-D-Man-(1->2)-alpha-D-Man-(1->3)-alpha-D-Man-(1->6)]-beta-D-Man-(1->4)-beta-D-GlcNAc-(1->4)-alpha-D-GlcNAc-diphospho-di-trans,poly-cis-dolichol + a di-trans,poly-cis-dolichyl beta-D-mannosyl phosphate = an alpha-D-Man-(1->2)-alpha-D-Man-(1->2)-alpha-D-Man-(1->3)-[alpha-D-Man-(1->2)-alpha-D-Man-(1->3)-[alpha-D-Man-(1->6)]-alpha-D-Man-(1->6)]-beta-D-Man-(1->4)-beta-D-GlcNAc-(1->4)-alpha-D-GlcNAc-diphospho-di-trans,poly-cis-dolichol + a di-trans,poly-cis-dolichyl phosphate + H(+) [RHEA:29535]
Member: dolichyl-P-Glc:Glc1Man9GlcNAc2-PP-dolichol alpha-1,3-glucosyltransferase (EC 2.4.1.265). Genes: DACRYDRAFT_92323 (M5GFF4)
  an alpha-D-Glc-(1->3)-alpha-D-Man-(1->2)-alpha-D-Man-(1->2)-alpha-D-Man-(1->3)-[alpha-D-Man-(1->2)-alpha-D-Man-(1->3)-[alpha-D-Man-(1->2)-alpha-D-Man-(1->6)]-alpha-D-Man-(1->6)]-beta-D-Man-(1->4)-beta-D-GlcNAc-(1->4)-alpha-D-GlcNAc-diphospho-di-trans,poly-cis-dolichol + a di-trans,poly-cis-dolichyl beta-D-glucosyl phosphate = an alpha-D-Glc-(1->3)-alpha-D-Glc-(1->3)-alpha-D-Man-(1->2)-alpha-D-Man-(1->2)-alpha-D-Man-(1->3)-[alpha-D-Man-(1->2)-alpha-D-Man-(1->3)-[alpha-D-Man-(1->2)-alpha-D-Man-(1->6)]-alpha-D-Man-(1->6)]-beta-D-Man-(1->4)-beta-D-GlcNAc-(1->4)-alpha-D-GlcNAc-diphospho-di-trans,poly-cis-dolichol + a di-trans,poly-cis-dolichyl phosphate + H(+) [RHEA:31307]
Member: dolichyl-phosphate-mannose--protein mannosyltransferase (EC 2.4.1.109). Genes: DACRYDRAFT_24378 (M5FRI6), DACRYDRAFT_52165 (M5G0S4), DACRYDRAFT_45580 (M5GGS0)
  a di-trans,poly-cis-dolichyl beta-D-mannosyl phosphate + L-threonyl-[protein] = 3-O-(alpha-D-mannosyl)-L-threonyl-[protein] + a di-trans,poly-cis-dolichyl phosphate + H(+) [RHEA:53396]
  a di-trans,poly-cis-dolichyl beta-D-mannosyl phosphate + L-seryl-[protein] = 3-O-(alpha-D-mannosyl)-L-seryl-[protein] + a di-trans,poly-cis-dolichyl phosphate + H(+) [RHEA:17377]
Other members. Genes: DACRYDRAFT_24970 (M5FQ92), DACRYDRAFT_23617 (M5FR10), DACRYDRAFT_117734 (M5FV64), DACRYDRAFT_81852 (M5G6T3), DACRYDRAFT_66539 (M5G983), DACRYDRAFT_78232 (M5GBA7), DACRYDRAFT_116003 (M5GDD0), DACRYDRAFT_46282 (M5GEK4), DACRYDRAFT_61362 (M5GFT9), DACRYDRAFT_20189 (M5GGP0)
